MapMan bin: Vesicle trafficking > post-Golgi trafficking > vesicle tethering > RAB-GTPase membrane association > RAB-GDI displacement factor (GDF) activities > H-class Rab-GDF protein
Species: Anthoceros agrestis
Database: MapMan bin assignment (PLAZA 5.0)
Identifier: 22.3.4.4.3.3
Parent bin: Vesicle trafficking > post-Golgi trafficking > vesicle tethering > RAB-GTPase membrane association > RAB-GDI displacement factor (GDF) activities

Genes assigned to this bin (1):
- AagrBONN_evm.TU.Sc2ySwM_117.1842
